CTP biosynthesis via de novo pathway in Hydrococcus rivularis NIES-593

Class: Pyrimidine metabolism. Proteins placed by automatic annotation (unreviewed entries).

Sub-pathway: UDP from UMP (UMPK route)
Step 1 of 1: UMP kinase (EC 2.7.4.22). Genes: pyrH (NIES593_16785, A0A1U7HC39)
  UMP + ATP = UDP + ADP [RHEA:24400]

Sub-pathway: CTP from UDP
Step 2 of 2: CTP synthase (glutamine hydrolyzing) (EC 6.3.4.2). Genes: pyrG (NIES593_11145, A0A1U7HHF1)
  UTP + L-glutamine + ATP + H2O = CTP + L-glutamate + ADP + phosphate + 2 H(+) [RHEA:26426]
  L-glutamine + H2O = L-glutamate + NH4(+) [RHEA:15889]
  UTP + NH4(+) + ATP = CTP + ADP + phosphate + 2 H(+) [RHEA:16597]
